Cell cycle - Caulobacter - Rhizorhabdus dicambivorans
KEGG pathway rdi04112
Organism: Rhizorhabdus dicambivorans (Prokaryotes > Bacteria > Alphaproteobacteria > Rhizorhabdus)
Derived from the reference map by orthology, which does not show that the pathway is active here.
Class: Cellular Processes > Cell growth and death

Cell cycle progression of Caulobacter crescentus is implemented by an elaborate transcriptional regulatory network. During the life cycle, Caulobacter divides asymmetrically producing two distinct cell types with specialized development programs. The sessile stalked cell immediately initiates a new round of division cycle, whereas the motile swarmer cell remains in the G1 phase for a defined interval before differentiating into the stalked cell and entering into the S phase. The division process is centered around three master regulator proteins, DnaA, GcrA, and CtrA. DnaA and GcrA together drive the synthesis of proteins needed to complete DNA replication. CtrA controls the transcription of a diverse group of genes, which are required for essential morphological, metabolic, and cell cycle events.

## Interactions and regulation (reference wiring, genes placed by orthology)
CMV14_11025 [dnaA] induces expression of CMV14_06485 [dnaB].
lon/CMV14_13815 [lon] inhibits CMV14_17490 [ccrM].
The complex of clpP + CMV14_12010 [clpX] inhibits CMV14_10900 [ctrA].
The complex of clpP + CMV14_12010 [clpX] inhibits CMV14_11680 [cpdR]/CMV14_15095 [cpdR].
CMV14_10900 [ctrA] induces expression of CMV14_01630 [divK], CMV14_21220 [ftsQ], CMV14_21230 [ftsZ], ftsA, CMV14_21190 [ftsW], murG, CMV14_17490 [ccrM] and CMV14_08975 [flp]/CMV14_11880 [flp]/CMV14_11885 [flp].
CMV14_01630 [divK] inhibits CMV14_12450 [cckA].
CMV14_12450 [cckA] activates CMV14_11310 [chpT] by phosphorylation.
CMV14_11310 [chpT] activates CMV14_10900 [ctrA] by phosphorylation.
CMV14_11310 [chpT] inhibits CMV14_11680 [cpdR]/CMV14_15095 [cpdR] by phosphorylation.

## Genes
lon (CMV14_09120): endopeptidase La [K01338; EC 3.4.21.53]
CMV14_13815: endopeptidase La [K01338; EC 3.4.21.53]
clpP (CMV14_12005): ATP-dependent Clp protease proteolytic subunit [K01358; EC 3.4.21.92]
CMV14_11025: chromosomal replication initiator protein DnaA [K02313]
CMV14_06485: replicative DNA helicase [K02314; EC 5.6.2.3]
murG (CMV14_21195): undecaprenyldiphospho-muramoylpentapeptide beta-N-acetylglucosaminyltransferase [K02563; EC 2.4.1.227]
CMV14_08975: Flp family type IVb pilin [K02651]
CMV14_11880: Flp family type IVb pilin [K02651]
CMV14_11885: Flp family type IVb pilin [K02651]
CMV14_21230: cell division protein FtsZ [K03531]
CMV14_12010: ATP-dependent Clp protease ATP-binding subunit ClpX [K03544]
CMV14_21190: cell division protein FtsW [K03588; EC 2.4.99.28]
CMV14_21220: transposase [K03589]
ftsA (CMV14_21225): cell division protein FtsA [K03590]
CMV14_01630: response regulator [K11443]
rseP (CMV14_13420): RIP metalloprotease RseP [K11749; EC 3.4.24.-]
CMV14_17490: site-specific DNA-methyltransferase [K13581; EC 2.1.1.72]
CMV14_10900: DNA-binding response regulator [K13584]
CMV14_12450: hybrid sensor histidine kinase/response regulator [K13587; EC 2.7.13.3]
CMV14_11310: histidine phosphotransferase [K13588]
CMV14_11680: response regulator [K13589]
CMV14_15095: two-component system response regulator [K13589]
